Phosphatidylglycerol biosynthesis in Pleomassaria siparia CBS 279.74

Class: Phospholipid metabolism. Proteins placed by automatic annotation (unreviewed entries).

Sub-pathway: phosphatidylglycerol from CDP-diacylglycerol
Step 1 of 2: CDP-diacylglycerol--glycerol-3-phosphate 1-phosphatidyltransferase (EC 2.7.8.5). Genes: K504DRAFT_529309 (A0A6G1KRH9)
  a CDP-1,2-diacyl-sn-glycerol + sn-glycerol 3-phosphate = a 1,2-diacyl-sn-glycero-3-phospho-(1'-sn-glycero-3'-phosphate) + CMP + H(+) [RHEA:12593]
